Lipid IV(A) biosynthesis in Achlya hypogyna

Class: Glycolipid biosynthesis. Proteins placed by automatic annotation (unreviewed entries).

Sub-pathway: lipid IV(A) from (3R)-3-hydroxytetradecanoyl-[acyl-carrier-protein] and UDP-N-acetyl-alpha-D-glucosamine
Step 2 of 6: UDP-3-O-acyl-N-acetylglucosamine deacetylase (EC 3.5.1.108). Genes: ACHHYP_15589 (A0A1V9YAN8)
  a UDP-3-O-[(3R)-3-hydroxyacyl]-N-acetyl-alpha-D-glucosamine + H2O = a UDP-3-O-[(3R)-3-hydroxyacyl]-alpha-D-glucosamine + acetate [RHEA:67816]

Not placed at a step:
Other members. Genes: ACHHYP_00005 (A0A1V9ZD73)
